Agmatine biosynthesis in Marinobacter subterrani

Class: Amine and polyamine biosynthesis. Proteins placed by automatic annotation (unreviewed entries).

Sub-pathway: agmatine from L-arginine
Step 1 of 1: arginine decarboxylase (EC 4.1.1.19). Genes: speA (Msub_20591, A0A0J7J605)
  L-arginine + H(+) = agmatine + CO2 [RHEA:17641]
